One subsystem of EMBL GEMs Kutzneria albida DSM 43870, a genome-scale metabolic model of Kutzneria albida DSM 43870: 51 reactions and 45 genes.
The model file names no subsystems; reactions are grouped by the subsystem or pathway that their identifiers have in BiGG, VMH, KEGG or MetaCyc, so a group may be only a fragment of its pathway.

1. Acyl-CoA dehydrogenase (butanoyl-CoA), EC 1.3.99.3
   Butanoyl-CoA + FAD ⇌ Crotonoyl-CoA + FADH2  (cytosol)
   Genes: WP_025354268.1 or WP_025354590.1 or WP_025356901.1 or WP_025356902.1 or WP_025356925.1 or WP_025358488.1 or WP_025361802.1 or WP_042220785.1

2. 3-hydroxyacyl-CoA dehydratase (3-hydroxybutanoyl-CoA), EC 4.2.1.55
   (S)-3-Hydroxybutanoyl-CoA ⇌ Crotonoyl-CoA + H2O  (cytosol)
   Genes: WP_025355586.1 or WP_025355780.1 or WP_025356781.1 or WP_025356924.1 or WP_025358457.1 or WP_025358483.1 or WP_025360039.1 or WP_025360685.1 or WP_025361434.1

3. Acyl-CoA dehydrogenase (hexanoyl-CoA), EC 1.3.99.3
   FAD + Hexanoyl-CoA (n-C6:0CoA) ⇌ FADH2 + Trans-Hex-2-enoyl-CoA  (cytosol)
   Genes: WP_025354268.1 or WP_025354590.1 or WP_025356901.1 or WP_025356902.1 or WP_025356925.1 or WP_025358488.1 or WP_025361802.1 or WP_042220785.1

4. 3-hydroxyacyl-CoA dehydratase (3-hydroxyhexanoyl-CoA), EC 4.2.1.74
   (S)-3-Hydroxyhexanoyl-CoA ⇌ H2O + Trans-Hex-2-enoyl-CoA  (cytosol)
   Genes: WP_025355586.1 or WP_025355780.1 or WP_025356781.1 or WP_025356924.1 or WP_025358457.1 or WP_025358483.1 or WP_025360039.1 or WP_025360685.1 or WP_025361434.1 or WP_030110701.1

5. Acyl-CoA dehydrogenase (octanoyl-CoA), EC 1.3.99.3
   FAD + Octanoyl-CoA (n-C8:0CoA) ⇌ FADH2 + Trans-Oct-2-enoyl-CoA  (cytosol)
   Genes: WP_025354590.1 or WP_025356901.1 or WP_025356902.1 or WP_025356925.1 or WP_025358488.1 or WP_025361802.1 or WP_042220785.1

6. 3-hydroxyacyl-CoA dehydratase (3-hydroxyoctanoyl-CoA), EC 4.2.1.74
   (S)-3-Hydroxyoctanoyl-CoA ⇌ H2O + Trans-Oct-2-enoyl-CoA  (cytosol)
   Genes: WP_025355586.1 or WP_025355780.1 or WP_025356781.1 or WP_025356924.1 or WP_025358457.1 or WP_025358483.1 or WP_025360039.1 or WP_025360685.1 or WP_025361434.1 or WP_030110701.1

7. Acyl-CoA dehydrogenase (dodecanoyl-CoA), EC 1.3.99.3
   Dodecanoyl-CoA (n-C12:0CoA) + FAD → Trans-Dodec-2-enoyl-CoA + FADH2  (cytosol)
   Genes: WP_025354590.1 or WP_025356901.1 or WP_025356902.1 or WP_025356925.1 or WP_025358488.1 or WP_025361802.1 or WP_042220785.1

8. 3-hydroxyacyl-CoA dehydratase (3-hydroxydodecanoyl-CoA), EC 4.2.1.74
   (S)-3-Hydroxydodecanoyl-CoA ⇌ Trans-Dodec-2-enoyl-CoA + H2O  (cytosol)
   Genes: WP_025355586.1 or WP_025355780.1 or WP_025356781.1 or WP_025356924.1 or WP_025358457.1 or WP_025358483.1 or WP_025360039.1 or WP_025360685.1 or WP_025361434.1

9. Acyl-CoA dehydrogenase (tetradecanoyl-CoA), EC 1.3.99.3
   FAD + Tetradecanoyl-CoA (n-C14:0CoA) ⇌ FADH2 + Trans-Tetradec-2-enoyl-CoA  (cytosol)
   Genes: WP_025354590.1 or WP_025356901.1 or WP_025356902.1 or WP_025356925.1 or WP_025358488.1 or WP_025361802.1 or WP_042220785.1

10. 3-cis-2-trans-enoyl-CoA isomerase, EC 5.3.3.8
   Tetradecenoyl-CoA (n-C14:1CoA) ⇌ Trans-Tetradec-2-enoyl-CoA  (cytosol)
   Genes: WP_025355586.1 or WP_025355780.1 or WP_025356924.1 or WP_025358457.1 or WP_025358483.1 or WP_025360685.1 or WP_025361434.1

11. 3-hydroxyacyl-CoA dehydratase (3-hydroxytetradecanoyl-CoA), EC 4.2.1.74
   (S)-3-Hydroxytetradecanoyl-CoA ⇌ H2O + Trans-Tetradec-2-enoyl-CoA  (cytosol)
   Genes: WP_025355586.1 or WP_025355780.1 or WP_025356781.1 or WP_025356924.1 or WP_025358457.1 or WP_025358483.1 or WP_025360039.1 or WP_025360685.1 or WP_025361434.1 or WP_030110701.1

12. Acyl-CoA dehydrogenase (octadecanoyl-CoA)
   FAD + Stearoyl-CoA (n-C18:0CoA) ⇌ FADH2 + Trans-Octadec-2-enoyl-CoA  (cytosol)
   Genes: WP_025354590.1 or WP_025356901.1 or WP_025356902.1 or WP_025356925.1 or WP_025358488.1 or WP_025361802.1 or WP_042220785.1

13. 3-cis-2-trans-enoyl-CoA isomerase, EC 5.3.3.8
   Octadecenoyl-CoA (n-C18:1CoA) ⇌ Trans-Octadec-2-enoyl-CoA  (cytosol)
   Genes: WP_025355586.1 or WP_025355780.1 or WP_025356924.1 or WP_025358457.1 or WP_025358483.1 or WP_025360685.1 or WP_025361434.1

14. 3-hydroxyacyl-CoA dehydratase (3-hydroxyoctadecanoyl-CoA), EC 4.2.1.134
   (S)-3-Hydroxyoctadecanoyl-CoA ⇌ H2O + Trans-Octadec-2-enoyl-CoA  (cytosol)
   Genes: WP_025355586.1 or WP_025355780.1 or WP_025356924.1 or WP_025358457.1 or WP_025358483.1 or WP_025360039.1 or WP_025360685.1 or WP_025361434.1

15. 3-cis-2-trans-enoyl-CoA isomerase, EC 5.3.3.8
   Hexadecenoyl-CoA (n-C16:1CoA) ⇌ Trans-Hexadec-2-enoyl-CoA  (cytosol)
   Genes: WP_025355586.1 or WP_025355780.1 or WP_025356924.1 or WP_025358457.1 or WP_025358483.1 or WP_025360685.1 or WP_025361434.1

16. Acyl-CoA dehydrogenase (hexadecanoyl-CoA), EC 1.3.99.3
   FAD + Palmitoyl-CoA (n-C16:0CoA) ⇌ FADH2 + Trans-Hexadec-2-enoyl-CoA  (cytosol)
   Genes: WP_025354590.1 or WP_025356901.1 or WP_025356902.1 or WP_025356925.1 or WP_025358488.1 or WP_025361802.1 or WP_042220785.1

17. 3-hydroxyacyl-CoA dehydratase (3-hydroxyhexadecanoyl-CoA), EC 4.2.1.74
   (S)-3-Hydroxyhexadecanoyl-CoA ⇌ H2O + Trans-Hexadec-2-enoyl-CoA  (cytosol)
   Genes: WP_025355586.1 or WP_025355780.1 or WP_025356781.1 or WP_025356924.1 or WP_025358457.1 or WP_025358483.1 or WP_025360039.1 or WP_025360685.1 or WP_025361434.1 or WP_030110701.1

18. Acetyl-CoA C-acetyltransferase, EC 2.3.1.9
   2 Acetyl-CoA ⇌ Acetoacetyl-CoA + CoA  (cytosol)
   Genes: WP_025354470.1 or WP_025355482.1 or WP_025355643.1 or WP_025355704.1 or WP_025360038.1 or WP_025360736.1 or WP_025361815.1 or WP_081789901.1

19. 3-hydroxyacyl-CoA dehydrogenase (acetoacetyl-CoA), EC 1.1.1.35
   Acetoacetyl-CoA + H+ + NADH ⇌ (S)-3-Hydroxybutanoyl-CoA + NAD+  (cytosol)
   Genes: WP_025360039.1 or WP_025360755.1 or WP_042221915.1 or WP_081789640.1

20. 3-hydroxyacyl-CoA dehydrogenase (acetoacetyl-CoA), EC 1.1.1.35
   (S)-3-Hydroxybutanoyl-CoA + NAD+ → Acetoacetyl-CoA + H+ + NADH  (cytosol)
   Genes: WP_025353722.1 or WP_025360039.1

21. 3-ketoacyl-CoA thiolase, EC 2.3.1.9
   Acetoacetyl-CoA + CoA → 2 Acetyl-CoA  (cytosol)
   Genes: WP_025354470.1 or WP_025355482.1 or WP_025361815.1

22. Acetyl-CoA C-acyltransferase (butanoyl-CoA) (r), EC 2.3.1.9
   Acetyl-CoA + Butanoyl-CoA ⇌ 3-Oxohexanoyl-CoA + CoA  (cytosol)
   Genes: WP_025354470.1 or WP_025355482.1 or WP_025360038.1 or WP_025361815.1 or WP_081789901.1

23. 3-hydroxyacyl-CoA dehydrogenase (3-oxohexanoyl-CoA), EC 1.1.1.35
   3-Oxohexanoyl-CoA + H+ + NADH ⇌ (S)-3-Hydroxyhexanoyl-CoA + NAD+  (cytosol)
   Genes: WP_025360039.1 or WP_025360755.1 or WP_042221915.1 or WP_081789640.1

24. 3-hydroxyacyl-CoA dehydrogenase (3-oxohexanoyl-CoA), EC 1.1.1.35
   (S)-3-Hydroxyhexanoyl-CoA + NAD+ → 3-Oxohexanoyl-CoA + H+ + NADH  (cytosol)
   Genes: WP_025353722.1 or WP_025360039.1

25. Acetyl-CoA C-acyltransferase (hexanoyl-CoA) (r), EC 2.3.1.9
   Acetyl-CoA + Hexanoyl-CoA (n-C6:0CoA) ⇌ 3-Oxooctanoyl-CoA + CoA  (cytosol)
   Genes: WP_025354470.1 or WP_025355482.1 or WP_025360038.1 or WP_025361815.1 or WP_081789901.1

26. 3-hydroxyacyl-CoA dehydrogenase (3-oxooctanoyl-CoA), EC 1.1.1.35
   3-Oxooctanoyl-CoA + H+ + NADH ⇌ (S)-3-Hydroxyoctanoyl-CoA + NAD+  (cytosol)
   Genes: WP_025360039.1 or WP_025360755.1 or WP_042221915.1 or WP_081789640.1

27. 3-hydroxyacyl-CoA dehydrogenase (3-oxooctanoyl-CoA), EC 1.1.1.35
   (S)-3-Hydroxyoctanoyl-CoA + NAD+ → 3-Oxooctanoyl-CoA + H+ + NADH  (cytosol)
   Genes: WP_025353722.1 or WP_025360039.1

28. Acetyl-CoA C-acyltransferase (octanoyl-CoA) (r), EC 2.3.1.9
   Acetyl-CoA + Octanoyl-CoA (n-C8:0CoA) ⇌ 3-Oxodecanoyl-CoA + CoA  (cytosol)
   Genes: WP_025354470.1 or WP_025355482.1 or WP_025360038.1 or WP_025361815.1 or WP_081789901.1

29. 3-hydroxyacyl-CoA dehydrogenase (3-oxodecanoyl-CoA), EC 1.1.1.35
   3-Oxodecanoyl-CoA + H+ + NADH ⇌ (S)-3-Hydroxydecanoyl-CoA + NAD+  (cytosol)
   Genes: WP_025360039.1 or WP_025360755.1 or WP_042221915.1 or WP_081789640.1

30. 3-hydroxyacyl-CoA dehydratase (3-hydroxydecanoyl-CoA), EC 4.2.1.74
   (S)-3-Hydroxydecanoyl-CoA ⇌ Trans-Dec-2-enoyl-CoA + H2O  (cytosol)
   Genes: WP_025355586.1 or WP_025355780.1 or WP_025356781.1 or WP_025356924.1 or WP_025358457.1 or WP_025358483.1 or WP_025360039.1 or WP_025360685.1 or WP_025361434.1 or WP_030110701.1

31. Acyl-CoA dehydrogenase (decanoyl-CoA), EC 1.3.99.3
   Decanoyl-CoA (n-C10:0CoA) + FAD ⇌ Trans-Dec-2-enoyl-CoA + FADH2  (cytosol)
   Genes: WP_025354590.1 or WP_025356901.1 or WP_025356902.1 or WP_025356925.1 or WP_025358488.1 or WP_025361802.1 or WP_042220785.1

32. 3-hydroxyacyl-CoA dehydrogenase (3-oxodecanoyl-CoA), EC 1.1.1.35
   (S)-3-Hydroxydecanoyl-CoA + NAD+ → 3-Oxodecanoyl-CoA + H+ + NADH  (cytosol)
   Genes: WP_025353722.1 or WP_025360039.1

33. Acetyl-CoA C-acyltransferase (dodecanoyl-CoA) (r), EC 2.3.1.9
   Acetyl-CoA + Dodecanoyl-CoA (n-C12:0CoA) ⇌ 3-Oxotetradecanoyl-CoA + CoA  (cytosol)
   Genes: WP_025354470.1 or WP_025355482.1 or WP_025360038.1 or WP_025361815.1 or WP_081789901.1

34. 3-hydroxyacyl-CoA dehydrogenase (3-oxotetradecanoyl-CoA), EC 1.1.1.35
   3-Oxotetradecanoyl-CoA + H+ + NADH ⇌ (S)-3-Hydroxytetradecanoyl-CoA + NAD+  (cytosol)
   Genes: WP_025360039.1 or WP_025360755.1 or WP_042221915.1 or WP_081789640.1

35. 3-hydroxyacyl-CoA dehydrogenase (3-oxotetradecanoyl-CoA), EC 1.1.1.35
   (S)-3-Hydroxytetradecanoyl-CoA + NAD+ → 3-Oxotetradecanoyl-CoA + H+ + NADH  (cytosol)
   Genes: WP_025353722.1 or WP_025360039.1

36. Acetyl-CoA C-acyltransferase (tetradecanoyl-CoA) (r), EC 2.3.1.9
   Acetyl-CoA + Tetradecanoyl-CoA (n-C14:0CoA) ⇌ 3-Oxohexadecanoyl-CoA + CoA  (cytosol)
   Genes: WP_025354470.1 or WP_025355482.1 or WP_025360038.1 or WP_025361815.1 or WP_081789901.1

37. 3-hydroxyacyl-CoA dehydrogenase (3-oxohexadecanoyl-CoA), EC 1.1.1.35
   3-Oxohexadecanoyl-CoA + H+ + NADH ⇌ (S)-3-Hydroxyhexadecanoyl-CoA + NAD+  (cytosol)
   Genes: WP_025360039.1 or WP_025360755.1 or WP_042221915.1 or WP_081789640.1

38. 3-hydroxyacyl-CoA dehydrogenase (3-oxohexadecanoyl-CoA), EC 1.1.1.35
   (S)-3-Hydroxyhexadecanoyl-CoA + NAD+ → 3-Oxohexadecanoyl-CoA + H+ + NADH  (cytosol)
   Genes: WP_025353722.1 or WP_025360039.1

39. Acetyl-CoA acyltransferase (hexadecanoyl-CoA), (r)
   3-Oxooctadecanoyl-CoA + CoA ⇌ Acetyl-CoA + Palmitoyl-CoA (n-C16:0CoA)  (cytosol)
   Genes: WP_025354470.1 or WP_025355482.1 or WP_025360038.1 or WP_025361815.1 or WP_081789901.1

40. Acetyl-CoA carboxylase, EC 6.4.1.2
   Acetyl-CoA + ATP + Bicarbonate → ADP + H+ + Malonyl-CoA + Phosphate  (cytosol)
   Genes: WP_025357781.1 and WP_025361043.1

41. Malonyl-CoA-ACP transacylase, EC 2.3.1.86
   Acyl carrier protein + Malonyl-CoA ⇌ CoA + Malonyl-[acyl-carrier protein]  (cytosol)
   Genes: WP_025357475.1 or WP_081789260.1 or (WP_025357475.1 and WP_025359183.1)

42. Beta-ketoacyl-ACP synthase, EC 2.3.1.86
   Acetyl-ACP + H+ + Malonyl-[acyl-carrier protein] → Acyl carrier protein + Acetoacetyl-ACP + CO2  (cytosol)
   Genes: WP_025357558.1 or WP_025359529.1 or WP_030111130.1 or WP_035976547.1 or WP_081789618.1 or (WP_025359519.1 and WP_025361007.1)

43. Acetyl-CoA ACP transacylase, EC 2.3.1.86
   Acyl carrier protein + Acetyl-CoA ⇌ Acetyl-ACP + CoA  (cytosol)
   Genes: WP_025357558.1 or WP_025359519.1 or WP_030111130.1 or WP_081789618.1 or (WP_025359183.1 and WP_025359519.1)

44. Beta-ketoacyl-ACP synthase (2), EC 2.3.1.180
   Acetyl-CoA + H+ + Malonyl-[acyl-carrier protein] → Acetoacetyl-ACP + CO2 + CoA  (cytosol)
   Genes: WP_025357558.1 or WP_025359519.1 or WP_030111130.1 or WP_081789618.1 or (WP_025359519.1 and WP_025361007.1)

45. 3-hydroxy-myristoyl-ACP synthesis
   Dodecanoyl-ACP (n-C12:0ACP) + 2 H+ + Malonyl-[acyl-carrier protein] + NADPH → (R)-3-Hydroxytetradecanoyl-[acyl-carrier protein] + Acyl carrier protein + CO2 + NADP+  (cytosol)
   Genes: (WP_025359176.1 and WP_025359529.1) or (WP_025358938.1 and WP_025359519.1 and WP_025361007.1) or (WP_025359176.1 and WP_025359519.1 and WP_025361007.1) or (WP_025359519.1 and WP_025361007.1 and WP_035968068.1)

46. Malonyl-ACP decarboxylase, EC 4.1.1.87
   H+ + Malonyl-[acyl-carrier protein] → Acetyl-ACP + CO2  (cytosol)
   Genes: WP_025357558.1 or WP_025361007.1 or WP_030111130.1 or WP_081789618.1

47. Acetyl-CoA C-acyltransferase (decanoyl-CoA) (r), EC 2.3.1.9
   3-Oxododecanoyl-CoA + CoA → Acetyl-CoA + Decanoyl-CoA (n-C10:0CoA)  (cytosol)
   Genes: WP_025354470.1 or WP_025355482.1 or WP_025360038.1 or WP_025361815.1 or WP_081789901.1

48. 3-hydroxyacyl-CoA dehydrogenase (3-oxododecanoyl-CoA), EC 1.1.1.35
   3-Oxododecanoyl-CoA + H+ + NADH ⇌ (S)-3-Hydroxydodecanoyl-CoA + NAD+  (cytosol)
   Genes: WP_025360039.1 or WP_025360755.1 or WP_042221915.1 or WP_081789640.1

49. 3-hydroxyacyl-CoA dehydrogenase (3-oxododecanoyl-CoA), EC 1.1.1.35
   (S)-3-Hydroxydodecanoyl-CoA + NAD+ → 3-Oxododecanoyl-CoA + H+ + NADH  (cytosol)
   Genes: WP_025353722.1 or WP_025360039.1

50. 3-hydroxyacyl-CoA dehydrogenase (3-oxooctadecanoyl-CoA), peroxisomal, EC 1.1.1.35
   3-Oxooctadecanoyl-CoA + H+ + NADH ⇌ (S)-3-Hydroxyoctadecanoyl-CoA + NAD+  (cytosol)
   Genes: WP_025360039.1 or WP_025360755.1 or WP_042221915.1 or WP_081789640.1

51. 3-hydroxyacyl-CoA dehydrogenase (3-oxooctadecanoyl-CoA), EC 1.1.1.35
   (S)-3-Hydroxyoctadecanoyl-CoA + NAD+ → 3-Oxooctadecanoyl-CoA + H+ + NADH  (cytosol)
   Genes: WP_025360039.1

Genes: WP_025354470.1, WP_025355482.1, WP_025355643.1, WP_025355704.1, WP_025360038.1, WP_025360736.1, WP_025361815.1, WP_081789901.1, WP_025357781.1, WP_025361043.1, WP_025354268.1, WP_025354590.1, WP_025356901.1, WP_025356902.1, WP_025356925.1, WP_025358488.1, WP_025361802.1, WP_042220785.1, WP_025357558.1, WP_025359519.1, WP_030111130.1, WP_081789618.1, WP_025359183.1, WP_025355586.1, WP_025355780.1, WP_025356924.1, WP_025358457.1, WP_025358483.1, WP_025360685.1, WP_025361434.1, WP_025356781.1, WP_025360039.1, WP_030110701.1, WP_025360755.1, WP_042221915.1, WP_081789640.1, WP_025353722.1, WP_025359529.1, WP_035976547.1, WP_025361007.1, WP_025359176.1, WP_025358938.1, WP_035968068.1, WP_025357475.1, WP_081789260.1

Subsystem: Membrane Lipid Metabolism